Organism: Vaccinium macrocarpon
Source: MapMan bin assignment (PLAZA 5.0)

Genes assigned to this bin (2):
- vmacro04473
- vmacro06224

MapMan bin: Protein modification > targeting peptide maturation > plastid > plastidic signal peptidase (PLSP/TPP)
Identifier: 18.11.3.4
Parent bin: Protein modification > targeting peptide maturation > plastid
